# beta-Alanine metabolism - Sphingomonas psychrotolerans
KEGG pathway sphc00410
Organism: Sphingomonas psychrotolerans (Prokaryotes > Bacteria > Alphaproteobacteria > Sphingomonas)
Genes are placed on KEGG's reference pathway by orthology. The organism may not use every step.
Class: Metabolism > Metabolism of other amino acids

Reactions:
  Propenoyl-CoA <=> 3-Hydroxypropionyl-CoA. 3-Hydroxypropionyl-CoA <=> Propenoyl-CoA + H2O (R03045, EC 4.2.1.17). Catalysed by enoyl-CoA hydratase: CVN68_20570.
  3-Oxopropanoate => Acetyl-CoA. 3-Oxopropanoate + CoA + NAD+ <=> Acetyl-CoA + CO2 + NADH + H+ (R00705, EC 1.2.1.18, 1.2.1.27). Catalysed by malonate-semialdehyde dehydrogenase (acetylating) / methylmalonate-semialdehyde dehydrogenase: mmsA (CVN68_20590).
  3-Oxopropanoate => Acetyl-CoA. 3-Oxopropanoate + CoA + NADP+ <=> Acetyl-CoA + CO2 + NADPH + H+ (R00706, EC 1.2.1.18). Catalysed by malonate-semialdehyde dehydrogenase (acetylating) / methylmalonate-semialdehyde dehydrogenase: mmsA.
  beta-Alanine => Pantothenate. ATP + (R)-Pantoate + beta-Alanine <=> AMP + Diphosphate + Pantothenate (R02473, EC 6.3.2.1). Catalysed by pantoate--beta-alanine ligase: CVN68_15595.
  3-Aminopropanal => beta-Alanine. 3-Aminopropanal + NAD+ + H2O <=> beta-Alanine + NADH + H+ (R00904, EC 1.2.1.3). Catalysed by aldehyde dehydrogenase (NAD+): CVN68_10120, CVN68_17340.
  4-Aminobutyraldehyde => 4-Aminobutanoate. 4-Aminobutyraldehyde + NAD+ + H2O <=> 4-Aminobutanoate + NADH + H+ (R02549, EC 1.2.1.3). Catalysed by aldehyde dehydrogenase (NAD+): CVN68_10120, CVN68_17340.

Compounds on the reference map, across all species:
Acetyl-CoA; L-Aspartate; Malonyl-CoA; beta-Alanine; Propanoyl-CoA; Uracil; L-Histidine; 3-Oxopropanoate; Spermidine; 4-Aminobutanoate; Malonate; Carnosine; 5,6-Dihydrouracil; 4-Aminobutyraldehyde; Spermine; Propynoate; Pantothenate; Propenoyl-CoA; 1,3-Diaminopropane; 3-Hydroxypropanoate; N-Acetyl-beta-alanine; beta-Alanyl-N(pi)-methyl-L-histidine; beta-Alanyl-CoA; 3-Ureidopropionate; D-4'-Phosphopantothenate; Quinolinate; beta-Alanyl-L-arginine; beta-Alanyl-L-lysine; 3-Aminopropanal; 3-Hydroxypropionyl-CoA; beta-Nitropropanoate; 3-Aminopropiononitrile

Related pathways:
  Fatty acid biosynthesis; Pyrimidine metabolism; Alanine, aspartate and glutamate metabolism; Arginine and proline metabolism; Cyanoamino acid metabolism; Propanoate metabolism; Pantothenate and CoA biosynthesis
